Glycolysis in Microcella alkaliphila

Class: Carbohydrate degradation. Proteins placed by automatic annotation (unreviewed entries).

Sub-pathway: D-glyceraldehyde 3-phosphate and glycerone phosphate from D-glucose
Step 2 of 4: glucose-6-phosphate isomerase (EC 5.3.1.9). Genes: EV140_1510 (A0A4Q7TJW0), pgi (EV140_0362, A0A4Q7TT00)
  alpha-D-glucose 6-phosphate = beta-D-fructose 6-phosphate [RHEA:11816]
Step 3 of 4: 6-phosphofructokinase (EC 2.7.1.11). Genes: pfkA (EV140_1593, A0A4Q7TK48)
  beta-D-fructose 6-phosphate + ATP = beta-D-fructose 1,6-bisphosphate + ADP + H(+) [RHEA:16109]
Step 4 of 4: fructose-bisphosphate aldolase (EC 4.1.2.13). Genes: EV140_0855 (A0A4Q7TNY1)
  beta-D-fructose 1,6-bisphosphate = D-glyceraldehyde 3-phosphate + dihydroxyacetone phosphate [RHEA:14729]

Sub-pathway: D-glyceraldehyde 3-phosphate from glycerone phosphate
Step 1 of 1: triose-phosphate isomerase (EC 5.3.1.1). Genes: tpiA (EV140_0368, A0A4Q7TSZ6)
  D-glyceraldehyde 3-phosphate = dihydroxyacetone phosphate [RHEA:18585]

Sub-pathway: pyruvate from D-glyceraldehyde 3-phosphate
Step 2 of 5: phosphoglycerate kinase (EC 2.7.2.3). Genes: pgk (EV140_0369, A0A4Q7TWE0)
  (2R)-3-phosphoglycerate + ATP = (2R)-3-phospho-glyceroyl phosphate + ADP [RHEA:14801]
Step 3 of 5: phosphoglycerate mutase (2,3-diphosphoglycerate-dependent) (EC 5.4.2.11); phosphoglycerate mutase (2,3-diphosphoglycerate-independent) (EC 5.4.2.12). Genes: gpmA (EV140_2488, A0A4Q7TEG0)
  (2R)-2-phosphoglycerate = (2R)-3-phosphoglycerate [RHEA:15901]
Step 4 of 5: phosphopyruvate hydratase (EC 4.2.1.11). Genes: eno (EV140_0820, A0A4V6MBU6)
  (2R)-2-phosphoglycerate = phosphoenolpyruvate + H2O [RHEA:10164]
Step 5 of 5: pyruvate kinase (EC 2.7.1.40). Genes: EV140_0390 (A0A4Q7TWG5)
  pyruvate + ATP = phosphoenolpyruvate + ADP + H(+) [RHEA:18157]
